MapMan bin: Protein homeostasis > ubiquitin-proteasome system > ubiquitin-fold protein deconjugation > ubiquitin deconjugation > UBP deubiquitinase activities > deubiquitinase (UBP1-2)
Species: Oryza sativa ssp. japonica
Database: MapMan bin assignment (PLAZA 5.0)
Identifier: 19.2.3.1.1.1
Parent bin: Protein homeostasis > ubiquitin-proteasome system > ubiquitin-fold protein deconjugation > ubiquitin deconjugation > UBP deubiquitinase activities

Genes assigned to this bin (9):
- Os11g0619500
- LOC4346109 (ubiquitin carboxyl-terminal hydrolase 2)
- LOC4346100 (ubiquitin carboxyl-terminal hydrolase 2)
- LOC4346103 (ubiquitin carboxyl-terminal hydrolase 2)
- LOC9270757 (ubiquitin carboxyl-terminal hydrolase 1)
- LOC4346108 (uncharacterized LOC4346108)
- LOC4346102 (ubiquitin carboxyl-terminal hydrolase 2)
- LOC4347503 (ubiquitin carboxyl-terminal hydrolase 2)
- LOC4346107 (ubiquitin carboxyl-terminal hydrolase 2)
